Regulon: AA26G00700 targets
Species: Aethionema arabicum
Database: PlantRegMap
Method: promoter motif matches that lie in conserved elements or pass the FunTFBS conservation filter

Targets with a functional binding site (FunTFBS) (592):
AA100G00006, AA100G00008, AA102G00028, AA102G00088, AA102G00099, AA102G00159, AA102G00185, AA102G00274, AA102G00298, AA106G00012, AA10G00012, AA10G00016, AA10G00055, AA10G00074, AA10G00092, AA10G00136, AA10G00138, AA10G00167, AA10G00168, AA10G00208, AA10G00230, AA10G00305, AA10G00328, AA10G00342, AA10G00343,
AA10G00352, AA10G00444, AA10G00470, AA10G00473, AA118G00043, AA118G00054, AA11G00042, AA11G00050, AA11G00051, AA11G00098, AA123G00055, AA123G00061, AA123G00066, AA123G00077, AA123G00173, AA12G00173, AA12G00201, AA131G00034, AA131G00062, AA134G00014, AA137G00003, AA13G00019, AA13G00036, AA13G00038, AA13G00039,
AA13G00050, AA13G00055, AA13G00068, AA13G00073, AA13G00101, AA13G00131, AA13G00132, AA13G00137, AA145G00005, AA14G00007, AA14G00010, AA14G00018, AA14G00073, AA15G00099, AA15G00139, AA15G00268, AA166G00013, AA167G00008, AA168G00019, AA16G00004, AA16G00085, AA16G00110, AA16G00133, AA17G00021, AA17G00026,
AA17G00098, AA188G00005, AA18G00075, AA18G00101, AA18G00102, AA18G00145, AA18G00146, AA18G00160, AA18G00161, AA198G00018, AA198G00024, AA19G00003, AA19G00004, AA19G00033, AA19G00054, AA19G00116, AA19G00159, AA19G00254, AA19G00307, AA19G00347, AA19G00371, AA19G00406, AA19G00408, AA19G00457, AA19G00467,
AA19G00471, AA19G00483, AA1G00067, AA1G00136, AA1G00148, AA209G00005, AA20G00014, AA21G00032, AA21G00034, AA21G00035, AA21G00093, AA21G00098, AA21G00100, AA21G00163, AA21G00225, AA21G00246, AA21G00297, AA21G00353, AA21G00379, AA21G00417, AA21G00421, AA21G00477, AA21G00554, AA21G00562, AA221G00007,
AA222G00002, AA22G00076, AA23G00049, AA23G00056, AA23G00082, AA246G00011, AA24G00040, AA250G00005, AA252G00004, AA25G00034, AA25G00086, AA25G00104, AA25G00108, AA25G00146, AA25G00147, AA25G00159, AA26G00044, AA26G00065, AA26G00139, AA26G00291, AA26G00337, AA26G00387, AA26G00388, AA26G00449, AA26G00560,
AA26G00584, AA26G00586, AA26G00604, AA26G00644, AA26G00647, AA26G00663, AA26G00666, AA26G00758, AA273G00001, AA27G00005, AA27G00011, AA27G00012, AA27G00036, AA295G00001, AA29G00007, AA29G00042, AA29G00092, AA29G00093, AA29G00099, AA29G00100, AA29G00108, AA29G00114, AA29G00161, AA29G00164, AA29G00165,
AA29G00204, AA29G00210, AA29G00220, AA29G00245, AA2G00066, AA2G00092, AA2G00137, AA303G00001, AA303G00002, AA30G00028, AA30G00071, AA30G00072, AA30G00127, AA30G00142, AA30G00146, AA30G00175, AA30G00187, AA30G00278, AA30G00285, AA30G00338, AA30G00339, AA30G00355, AA311G00006, AA312G00005, AA31G00071,
AA31G00074, AA31G00102, AA31G00103, AA31G00165, AA31G00171, AA31G00191, AA31G00210, AA31G00231, AA31G00289, AA31G00338, AA31G00344, AA31G00346, AA31G00429, AA31G00510, AA31G00539, AA31G00551, AA31G00554, AA31G00581, AA31G00608, AA31G00615, AA31G00622, AA31G00645, AA31G00658, AA31G00713, AA31G00755,
AA31G00787, AA31G00792, AA31G00796, AA31G00860, AA32G00077, AA32G00100, AA32G00112, AA32G00119, AA32G00181, AA32G00187, AA32G00265, AA32G00326, AA32G00358, AA32G00390, AA32G00414, AA32G00446, AA32G00456, AA32G00526, AA32G00575, AA32G00611, AA32G00617, AA32G00622, AA32G00628, AA32G00647, AA32G00655,
AA32G00659, AA32G00750, AA32G00833, AA32G00855, AA32G00870, AA32G00911, AA32G00916, AA32G00935, AA32G00936, AA32G00938, AA32G01015, AA32G01017, AA32G01077, AA32G01141, AA32G01142, AA32G01150, AA32G01181, AA32G01182, AA32G01185, AA33G00053, AA33G00054, AA33G00058, AA33G00076, AA33G00131, AA33G00136,
AA33G00137, AA33G00181, AA33G00185, AA33G00224, AA33G00226, AA33G00267, AA33G00280, AA33G00301, AA33G00346, AA34G00044, AA35G00015, AA35G00060, AA35G00072, AA36G00008, AA370G00002, AA37G00051, AA37G00091, AA37G00092, AA37G00105, AA38G00036, AA38G00039, AA38G00048, AA38G00059, AA38G00075, AA38G00095,
AA38G00096, AA39G00032, AA39G00072, AA39G00087, AA39G00159, AA39G00190, AA39G00191, AA39G00193, AA39G00267, AA39G00283, AA39G00329, AA39G00347, AA39G00367, AA39G00368, AA39G00375, AA39G00379, AA39G00489, AA39G00548, AA39G00550, AA39G00554, AA39G00603, AA39G00617, AA39G00627, AA39G00657, AA39G00658,
AA39G00668, AA39G00669, AA39G00763, AA39G00816, AA3G00017, AA3G00077, AA3G00085, AA3G00136, AA3G00137, AA3G00156, AA3G00159, AA3G00258, AA3G00317, AA40G00216, AA40G00262, AA40G00289, AA40G00292, AA40G00359, AA40G00482, AA40G00484, AA40G00486, AA40G00494, AA40G00586, AA40G00617, AA40G00618,
AA40G00652, AA41G00046, AA420G00008, AA44G00200, AA44G00201, AA44G00311, AA44G00349, AA44G00350, AA44G00390, AA44G00404, AA44G00412, AA44G00435, AA44G00439, AA44G00452, AA44G00538, AA44G00628, AA44G00648, AA44G00732, AA45G00033, AA46G00047, AA46G00113, AA46G00122, AA46G00206, AA46G00207, AA46G00213,
AA46G00215, AA47G00030, AA491G00001, AA4G00024, AA4G00026, AA4G00061, AA4G00062, AA4G00109, AA4G00156, AA4G00169, AA4G00172, AA4G00241, AA4G00248, AA4G00265, AA4G00266, AA4G00271, AA4G00280, AA4G00319, AA50G00012, AA51G00035, AA529G00004, AA52G00007, AA52G00010, AA52G00011, AA53G00005,
AA53G00216, AA53G00223, AA53G00290, AA53G00317, AA53G00363, AA53G00405, AA53G00406, AA53G00407, AA53G00417, AA53G00418, AA53G00443, AA53G00463, AA53G00473, AA53G00566, AA53G00567, AA53G00605, AA53G00613, AA53G00622, AA53G00630, AA53G00643, AA53G00651, AA53G00662, AA53G00684, AA53G00739, AA53G00747,
AA53G00807, AA53G00811, AA53G00847, AA53G00871, AA53G00876, AA53G00877, AA53G01074, AA53G01138, AA53G01209, AA53G01211, AA53G01231, AA53G01235, AA53G01279, AA53G01280, AA53G01383, AA53G01395, AA54G00050, AA54G00096, AA54G00186, AA54G00187, AA54G00256, AA54G00355, AA54G00414, AA54G00425, AA54G00426,
AA55G00006, AA55G00047, AA56G00006, AA56G00018, AA56G00038, AA56G00050, AA578G00001, AA57G00047, AA57G00048, AA57G00085, AA57G00101, AA57G00102, AA57G00111, AA57G00219, AA57G00248, AA57G00500, AA5G00041, AA5G00051, AA5G00053, AA5G00058, AA5G00114, AA5G00125, AA5G00183, AA5G00184, AA5G00192,
AA5G00199, AA60G00003, AA60G00014, AA60G00060, AA60G00061, AA60G00082, AA60G00150, AA60G00185, AA60G00193, AA60G00196, AA60G00208, AA60G00239, AA60G00248, AA60G00287, AA61G00085, AA61G00086, AA61G00118, AA61G00123, AA61G00136, AA61G00164, AA61G00173, AA61G00177, AA61G00186, AA61G00213, AA61G00248,
AA61G00280, AA61G00286, AA61G00289, AA61G00300, AA61G00344, AA61G00379, AA61G00498, AA61G00532, AA61G00533, AA61G00564, AA61G00601, AA61G00609, AA61G00610, AA61G00645, AA61G00668, AA61G00689, AA625G00002, AA65G00081, AA65G00142, AA65G00156, AA65G00191, AA65G00253, AA67G00035, AA68G00048, AA69G00004,
AA6G00030, AA6G00060, AA6G00143, AA6G00270, AA6G00304, AA6G00308, AA6G00321, AA734G00001, AA73G00017, AA7G00079, AA7G00085, AA7G00100, AA7G00149, AA80G00004, AA81G00016, AA81G00031, AA81G00033, AA83G00008, AA83G00023, AA85G00012, AA87G00051, AA87G00153, AA87G00192, AA87G00257, AA87G00258,
AA87G00319, AA87G00351, AA87G00374, AA89G00002, AA89G00005, AA89G00007, AA8G00008, AA8G00052, AA8G00088, AA8G00090, AA8G00192, AA8G00216, AA8G00258, AA8G00259, AA8G00266, AA8G00289, AA8G00327, AA90G00044, AA93G00027, AA93G00028, AA93G00096, AA93G00114, AA93G00149, AA93G00150, AA93G00187,
AA93G00217, AA93G00256, AA93G00267, AA93G00272, AA946G00002, AA96G00010, AA96G00032, AA96G00059, AA96G00090, AA96G00119, AA96G00120, AA9G00010, AA9G00014, AA9G00106, AA9G00162, AA9G00166, AA9G00195

Targets with a motif in a conserved element (1864):
AA57G00405, AA90G00033, AA32G00823, AA53G00167, AA131G00045, AA21G00478, AA228G00010, AA312G00001, AA31G00041, AA21G00471, AA8G00074, AA26G00287, AA35G00078, AA32G00257, AA33G00145, AA131G00066, AA31G00816, AA33G00104, AA8G00341, AA68G00039, AA61G00108, AA208G00004, AA40G00537, AA32G00560, AA32G00444,
AA21G00465, AA32G00099, AA53G01214, AA19G00132, AA21G00295, AA31G00853, AA44G00389, AA8G00241, AA11G00147, AA81G00018, AA131G00061, AA3G00277, AA33G00033, AA53G01363, AA10G00071, AA19G00068, AA31G00407, AA40G00270, AA87G00226, AA31G00215, AA96G00022, AA26G00429, AA63G00011, AA19G00423, AA32G00458,
AA183G00005, AA5G00315, AA31G00466, AA10G00078, AA90G00020, AA3G00027, AA8G00026, AA93G00126, AA87G00099, AA40G00344, AA53G00857, AA96G00053, AA1G00111, AA1036G00004, AA168G00039, AA65G00296, AA39G00119, AA108G00005, AA26G00611, AA44G00473, AA65G00277, AA4G00091, AA81G00013, AA464G00001, AA7G00014,
AA10G00119, AA32G01121, AA53G00930, AA4G00232, AA4G00150, AA53G00208, AA61G00078, AA31G00431, AA32G00072, AA108G00002, AA2G00150, AA17G00090, AA65G00242, AA61G00490, AA46G00056, AA56G00034, AA1G00043, AA44G00364, AA15G00303, AA26G00527, AA32G00378, AA30G00231, AA29G00160, AA31G00104, AA127G00012,
AA54G00038, AA9G00063, AA11G00016, AA55G00009, AA32G00299, AA57G00199, AA18G00090, AA93G00125, AA53G01157, AA604G00001, AA87G00389, AA7G00018, AA4G00118, AA26G00669, AA46G00061, AA62G00034, AA21G00280, AA53G00166, AA4G00166, AA26G00595, AA60G00190, AA39G00470, AA54G00045, AA255G00008, AA61G00151,
AA13G00066, AA44G00337, AA3G00060, AA73G00002, AA21G00146, AA4G00008, AA65G00284, AA31G00208, AA31G00167, AA65G00350, AA30G00273, AA26G00386, AA837G00001, AA4G00038, AA33G00345, AA57G00052, AA21G00287, AA3G00103, AA4G00129, AA37G00193, AA31G00072, AA20G00127, AA26G00370, AA1G00015, AA2G00221,
AA43G00095, AA102G00177, AA2G00229, AA30G00269, AA18G00199, AA39G00162, AA12G00050, AA26G00101, AA54G00273, AA586G00002, AA54G00330, AA10G00483, AA25G00101, AA87G00370, AA21G00483, AA33G00250, AA188G00002, AA65G00260, AA32G00262, AA119G00022, AA65G00183, AA40G00212, AA14G00067, AA27G00156, AA1G00112,
AA31G00371, AA61G00234, AA61G00683, AA36G00015, AA8G00164, AA26G00126, AA29G00281, AA5G00034, AA56G00004, AA53G00967, AA29G00127, AA96G00153, AA40G00366, AA39G00454, AA40G00412, AA5G00319, AA22G00052, AA30G00129, AA53G00220, AA40G00271, AA44G00137, AA9G00180, AA96G00093, AA10G00182, AA150G00002,
AA15G00263, AA53G00235, AA26G00763, AA24G00062, AA57G00310, AA44G00275, AA5G00039, AA7G00006, AA52G00050, AA44G00198, AA44G00242, AA60G00230, AA44G00701, AA93G00075, AA40G00475, AA87G00095, AA61G00153, AA9G00163, AA263G00008, AA26G00174, AA118G00055, AA7G00005, AA32G00574, AA13G00006, AA32G00822,
AA32G00065, AA32G00316, AA20G00131, AA53G00470, AA60G00291, AA32G00968, AA27G00198, AA44G00578, AA19G00206, AA10G00286, AA25G00100, AA6G00244, AA93G00057, AA39G00295, AA35G00075, AA43G00033, AA32G01188, AA3G00167, AA38G00078, AA44G00433, AA56G00066, AA65G00338, AA12G00194, AA1G00053, AA13G00051,
AA26G00508, AA55G00065, AA10G00045, AA64G00022, AA32G00383, AA6G00325, AA39G00719, AA31G00640, AA281G00006, AA35G00049, AA60G00119, AA32G00519, AA39G00147, AA1312G00002, AA3G00024, AA31G00432, AA44G00547, AA69G00013, AA21G00168, AA87G00187, AA102G00302, AA44G00427, AA32G00401, AA131G00012, AA4G00336,
AA32G00021, AA53G00704, AA32G01056, AA53G00240, AA89G00059, AA53G00172, AA39G00634, AA53G00765, AA13G00024, AA20G00090, AA102G00243, AA32G00547, AA30G00140, AA10G00432, AA19G00235, AA69G00018, AA15G00293, AA46G00107, AA20G00125, AA26G00213, AA53G01030, AA26G00780, AA67G00026, AA60G00198, AA3G00243,
AA6G00320, AA21G00533, AA1G00142, AA26G00318, AA5G00108, AA93G00174, AA44G00705, AA32G00967, AA46G00189, AA96G00056, AA46G00216, AA32G00815, AA62G00026, AA10G00438, AA12G00102, AA32G00723, AA44G00477, AA1041G00002, AA44G00597, AA29G00302, AA54G00419, AA326G00006, AA19G00422, AA15G00283, AA39G00117,
AA37G00036, AA8G00317, AA91G00011, AA17G00101, AA29G00064, AA93G00117, AA44G00057, AA155G00006, AA93G00165, AA31G00659, AA54G00041, AA49G00010, AA26G00789, AA25G00110, AA46G00130, AA54G00190, AA87G00207, AA93G00145, AA31G00287, AA40G00273, AA7G00145, AA46G00091, AA8G00313, AA33G00009, AA12G00061,
AA37G00198, AA32G00256, AA15G00323, AA5G00093, AA21G00026, AA12G00032, AA43G00085, AA30G00004, AA33G00235, AA26G00165, AA102G00138, AA46G00219, AA53G00922, AA75G00002, AA54G00339, AA10G00359, AA8G00321, AA81G00060, AA31G00823, AA21G00040, AA43G00042, AA7G00015, AA21G00211, AA31G00462, AA12G00063,
AA27G00064, AA65G00083, AA65G00127, AA94G00008, AA54G00356, AA29G00319, AA27G00192, AA31G00566, AA31G00113, AA21G00147, AA32G00288, AA20G00054, AA8G00031, AA53G00625, AA8G00111, AA13G00088, AA4G00136, AA21G00459, AA42G00050, AA102G00121, AA46G00098, AA12G00128, AA26G00700, AA87G00007, AA65G00254,
AA60G00209, AA46G00058, AA4G00181, AA11G00044, AA102G00294, AA42G00007, AA31G00635, AA123G00049, AA39G00364, AA40G00054, AA39G00573, AA18G00241, AA19G00077, AA57G00356, AA26G00744, AA57G00387, AA27G00061, AA97G00025, AA283G00005, AA61G00171, AA65G00039, AA23G00047, AA39G00549, AA123G00024, AA12G00058,
AA53G00610, AA29G00030, AA111G00006, AA16G00065, AA8G00011, AA124G00013, AA44G00267, AA253G00003, AA5G00280, AA31G00405, AA89G00037, AA53G00705, AA39G00498, AA44G00379, AA10G00017, AA31G00664, AA53G01062, AA814G00001, AA32G01086, AA113G00013, AA123G00070, AA53G00855, AA31G00254, AA70G00027, AA53G00938,
AA35G00079, AA53G00874, AA21G00570, AA93G00122, AA76G00005, AA61G00429, AA6G00329, AA39G00813, AA38G00068, AA79G00032, AA44G00299, AA53G00412, AA102G00023, AA31G00832, AA93G00124, AA10G00353, AA5G00239, AA30G00147, AA39G00263, AA31G00864, AA39G00405, AA26G00585, AA57G00308, AA54G00300, AA46G00006,
AA31G00730, AA53G00581, AA5G00196, AA33G00244, AA54G00128, AA96G00112, AA55G00068, AA44G00720, AA14G00037, AA3165G00003, AA10G00380, AA31G00212, AA39G00260, AA28G00001, AA7G00142, AA3G00076, AA44G00182, AA44G00622, AA65G00051, AA21G00111, AA31G00506, AA34G00038, AA299G00003, AA31G00246, AA39G00202,
AA74G00006, AA26G00059, AA32G00740, AA253G00004, AA26G00702, AA3G00282, AA77G00014, AA62G00015, AA44G00188, AA61G00079, AA12G00138, AA4G00245, AA31G00201, AA44G00058, AA61G00538, AA30G00310, AA23G00063, AA26G00427, AA39G00499, AA40G00433, AA131G00032, AA20G00121, AA15G00278, AA29G00254, AA19G00274,
AA31G00233, AA19G00184, AA6G00256, AA43G00087, AA8G00257, AA430G00001, AA53G00218, AA17G00094, AA54G00274, AA46G00166, AA32G00029, AA8G00316, AA7G00031, AA65G00330, AA32G00949, AA26G00288, AA87G00089, AA12G00003, AA31G00020, AA70G00009, AA33G00034, AA428G00003, AA16G00030, AA53G01321, AA67G00020,
AA21G00057, AA53G00673, AA131G00004, AA40G00328, AA74G00013, AA93G00061, AA54G00123, AA43G00043, AA16G00099, AA4G00009, AA5G00214, AA25G00025, AA102G00003, AA198G00004, AA44G00380, AA53G00656, AA19G00468, AA17G00058, AA26G00609, AA30G00275, AA32G01128, AA20G00132, AA61G00045, AA26G00166, AA26G00233,
AA5G00219, AA27G00006, AA93G00123, AA641G00001, AA18G00187, AA26G00089, AA53G00618, AA56G00062, AA26G00430, AA87G00123, AA44G00447, AA25G00056, AA57G00004, AA102G00276, AA37G00044, AA40G00340, AA85G00018, AA32G00965, AA16G00068, AA474G00001, AA26G00161, AA15G00073, AA58G00013, AA61G00066, AA57G00130,
AA10G00339, AA53G01105, AA40G00517, AA54G00422, AA93G00278, AA18G00185, AA53G00451, AA39G00326, AA93G00133, AA46G00046, AA53G01335, AA54G00243, AA96G00068, AA44G00203, AA75G00022, AA10G00467, AA4G00247, AA23G00094, AA64G00020, AA25G00045, AA3G00039, AA57G00284, AA558G00001, AA26G00159, AA32G00305,
AA43G00045, AA4G00325, AA102G00062, AA61G00377, AA105G00037, AA32G00069, AA24G00026, AA25G00040, AA64G00008, AA40G00117, AA30G00255, AA89G00034, AA5G00243, AA40G00588, AA182G00001, AA10G00403, AA303G00008, AA35G00070, AA32G00238, AA1G00039, AA123G00005, AA31G00474, AA26G00509, AA31G00849, AA18G00162,
AA66G00020, AA30G00204, AA123G00026, AA26G00453, AA3G00133, AA53G00695, AA68G00025, AA30G00130, AA19G00089, AA33G00086, AA30G00076, AA53G00732, AA52G00057, AA4G00142, AA32G00215, AA65G00331, AA42G00037, AA53G01298, AA19G00164, AA1G00140, AA21G00028, AA184G00004, AA17G00044, AA29G00258, AA105G00038,
AA3G00036, AA40G00277, AA20G00106, AA26G00463, AA40G00166, AA31G00579, AA118G00008, AA26G00771, AA32G00467, AA79G00046, AA46G00117, AA53G00623, AA10G00211, AA11G00004, AA32G00327, AA296G00005, AA21G00248, AA89G00020, AA8G00096, AA32G01166, AA27G00050, AA102G00333, AA77G00002, AA27G00157, AA53G01065,
AA55G00067, AA63G00046, AA81G00055, AA96G00021, AA4G00098, AA65G00358, AA29G00170, AA40G00272, AA37G00191, AA29G00280, AA102G00228, AA32G00649, AA32G00379, AA39G00184, AA32G00817, AA87G00312, AA39G00049, AA8G00010, AA6G00247, AA44G00568, AA20G00124, AA53G01173, AA32G00310, AA57G00213, AA10G00405,
AA39G00124, AA32G00490, AA8G00028, AA31G00437, AA128G00001, AA1G00146, AA60G00050, AA20G00123, AA44G00382, AA16G00014, AA19G00343, AA7G00089, AA3G00259, AA136G00010, AA42G00045, AA118G00074, AA32G00597, AA20G00122, AA26G00503, AA102G00223, AA31G00536, AA32G00101, AA16G00084, AA15G00299, AA39G00416,
AA40G00659, AA53G01076, AA65G00019, AA102G00236, AA43G00046, AA314G00003, AA37G00192, AA32G00989, AA87G00150, AA21G00476, AA21G00284, AA33G00259, AA109G00019, AA974G00001, AA26G00235, AA18G00214, AA4G00267, AA32G00062, AA39G00503, AA40G00206, AA8G00093, AA37G00053, AA10G00436, AA10G00062, AA8G00075,
AA31G00360, AA53G00197, AA35G00013, AA33G00225, AA31G00620, AA29G00317, AA40G00434, AA26G00776, AA26G00605, AA96G00154, AA31G00107, AA39G00574, AA43G00006, AA21G00263, AA157G00002, AA11G00146, AA33G00278, AA40G00624, AA53G01341, AA4G00226, AA35G00071, AA21G00450, AA22G00003, AA102G00139, AA53G01038,
AA32G00229, AA198G00006, AA53G00360, AA53G00315, AA10G00408, AA61G00679, AA61G00675, AA16G00136, AA26G00052, AA57G00255, AA3G00111, AA8G00184, AA54G00417, AA57G00452, AA19G00079, AA53G00775, AA96G00031, AA40G00350, AA21G00278, AA35G00074, AA26G00652, AA2G00218, AA21G00029, AA60G00025, AA21G00322,
AA20G00081, AA31G00477, AA224G00002, AA62G00028, AA447G00006, AA29G00183, AA53G01304, AA54G00195, AA11G00059, AA26G00460, AA43G00044, AA21G00239, AA10G00337, AA17G00126, AA260G00004, AA31G00421, AA30G00096, AA53G00519, AA60G00194, AA5G00135, AA9G00194, AA44G00691, AA8G00330, AA77G00013, AA26G00612,
AA31G00351, AA57G00029, AA13G00016, AA19G00131, AA7G00090, AA39G00024, AA26G00227, AA32G00025, AA93G00141, AA6G00039, AA2G00095, AA53G00560, AA131G00050, AA53G00658, AA50G00030, AA54G00342, AA751G00002, AA40G00502, AA61G00592, AA29G00251, AA29G00290, AA8G00086, AA54G00224, AA44G00149, AA63G00033,
AA21G00165, AA685G00002, AA57G00351, AA33G00038, AA31G00101, AA1147G00002, AA26G00007, AA53G00450, AA27G00015, AA5G00316, AA21G00360, AA10G00482, AA26G00619, AA26G00502, AA12G00208, AA53G00821, AA21G00569, AA44G00025, AA169G00005, AA53G00361, AA5G00044, AA31G00733, AA54G00181, AA15G00023, AA33G00299,
AA39G00787, AA26G00785, AA31G00061, AA61G00603, AA61G00297, AA40G00189, AA43G00092, AA30G00319, AA70G00004, AA26G00814, AA2G00036, AA37G00154, AA31G00131, AA35G00048, AA53G00828, AA29G00119, AA7G00115, AA101G00010, AA53G01391, AA81G00064, AA53G01379, AA10G00431, AA93G00253, AA9G00161, AA15G00028,
AA87G00091, AA102G00119, AA27G00059, AA27G00153, AA87G00302, AA61G00542, AA25G00042, AA65G00282, AA8G00180, AA61G00583, AA62G00036, AA60G00043, AA14G00033, AA39G00607, AA224G00011, AA10G00291, AA31G00095, AA136G00002, AA18G00049, AA30G00128, AA40G00251, AA31G00674, AA31G00062, AA40G00491, AA44G00589,
AA27G00013, AA31G00073, AA7G00122, AA9G00197, AA32G00068, AA21G00390, AA53G00863, AA26G00664, AA2G00219, AA21G00064, AA25G00162, AA5G00198, AA35G00057, AA53G00206, AA29G00318, AA46G00016, AA26G00472, AA30G00212, AA31G00794, AA39G00386, AA16G00072, AA46G00007, AA32G01125, AA12G00085, AA30G00074,
AA31G00089, AA8G00115, AA54G00303, AA32G00427, AA2G00181, AA21G00482, AA24G00037, AA296G00003, AA18G00069, AA6G00323, AA53G01378, AA32G00217, AA31G00456, AA41G00021, AA10G00105, AA33G00183, AA61G00572, AA29G00195, AA155G00005, AA23G00034, AA31G00403, AA39G00330, AA44G00516, AA4G00066, AA4G00272,
AA42G00004, AA334G00001, AA21G00194, AA102G00056, AA53G00388, AA21G00154, AA17G00052, AA170G00002, AA102G00263, AA7G00102, AA53G00169, AA53G00168, AA13G00028, AA41G00005, AA5G00155, AA32G00986, AA123G00106, AA40G00671, AA61G00602, AA124G00006, AA35G00005, AA10G00427, AA127G00014, AA32G00530, AA44G00428,
AA43G00003, AA40G00400, AA12G00170, AA27G00028, AA41G00018, AA21G00112, AA187G00002, AA63G00029, AA31G00048, AA33G00123, AA29G00240, AA96G00131, AA207G00009, AA5G00092, AA31G00392, AA54G00343, AA33G00128, AA53G00170, AA121G00007, AA57G00432, AA41G00061, AA12G00001, AA37G00182, AA6G00015, AA31G00279,
AA30G00276, AA60G00165, AA61G00582, AA75G00037, AA198G00033, AA54G00173, AA87G00029, AA74G00002, AA34G00049, AA74G00027, AA26G00070, AA4G00338, AA154G00012, AA32G01030, AA14G00027, AA31G00353, AA46G00157, AA87G00159, AA24G00009, AA14G00104, AA15G00022, AA57G00131, AA60G00288, AA105G00023, AA44G00545,
AA29G00139, AA1G00110, AA53G01075, AA21G00383, AA109G00007, AA10G00461, AA152G00001, AA54G00175, AA30G00299, AA30G00086, AA55G00030, AA19G00147, AA75G00045, AA5G00103, AA53G00265, AA39G00633, AA44G00575, AA39G00552, AA21G00354, AA32G00255, AA31G00034, AA32G00718, AA61G00500, AA61G00089, AA32G00471,
AA31G00770, AA9G00064, AA30G00291, AA4G00311, AA6G00229, AA32G00821, AA18G00229, AA61G00135, AA8G00310, AA39G00174, AA32G01052, AA54G00246, AA3G00237, AA60G00026, AA3G00082, AA10G00469, AA26G00356, AA21G00243, AA27G00017, AA87G00006, AA89G00032, AA11G00031, AA32G00820, AA61G00351, AA65G00098,
AA30G00191, AA53G01336, AA60G00155, AA65G00371, AA19G00367, AA32G00819, AA53G01323, AA53G00588, AA1G00113, AA61G00536, AA30G00099, AA23G00103, AA118G00071, AA19G00424, AA123G00100, AA102G00251, AA3G00107, AA31G00163, AA53G00173, AA53G00963, AA98G00016, AA29G00017, AA8G00036, AA26G00122, AA57G00175,
AA72G00014, AA44G00288, AA586G00001, AA19G00236, AA32G00180, AA31G00801, AA4G00322, AA57G00243, AA53G01158, AA4G00019, AA61G00301, AA60G00177, AA39G00226, AA38G00054, AA19G00293, AA157G00001, AA32G00836, AA93G00158, AA33G00129, AA38G00012, AA156G00001, AA8G00177, AA102G00178, AA25G00109, AA39G00382,
AA32G00485, AA87G00010, AA8G00280, AA54G00401, AA29G00265, AA31G00756, AA45G00036, AA21G00164, AA44G00143, AA10G00301, AA93G00185, AA62G00031, AA123G00098, AA8G00207, AA53G00962, AA67G00007, AA140G00003, AA18G00030, AA21G00249, AA13G00124, AA65G00153, AA60G00253, AA4G00314, AA198G00003, AA29G00313,
AA53G00939, AA32G00066, AA4G00307, AA179G00003, AA4G00255, AA15G00173, AA40G00029, AA32G00801, AA6G00059, AA75G00048, AA39G00441, AA65G00152, AA14G00045, AA5G00238, AA39G00481, AA21G00369, AA10G00372, AA10G00478, AA40G00438, AA29G00075, AA16G00024, AA31G00870, AA10G00005, AA326G00002, AA67G00025,
AA53G00827, AA10G00390, AA63G00010, AA26G00236, AA39G00681, AA93G00020, AA33G00324, AA4G00252, AA31G00037, AA29G00236, AA40G00205, AA39G00713, AA57G00244, AA119G00002, AA44G00059, AA38G00037, AA19G00273, AA32G00236, AA27G00155, AA52G00054, AA116G00001, AA26G00150, AA21G00535, AA31G00235, AA40G00642,
AA10G00297, AA53G00007, AA15G00131, AA44G00608, AA288G00006, AA79G00049, AA39G00435, AA25G00035, AA39G00695, AA27G00051, AA255G00002, AA32G00341, AA35G00076, AA19G00333, AA57G00067, AA19G00317, AA60G00261, AA4G00155, AA14G00013, AA18G00064, AA44G00668, AA61G00685, AA8G00067, AA22G00112, AA39G00251,
AA1G00114, AA41G00003, AA39G00098, AA424G00005, AA8G00204, AA26G00368, AA14G00077, AA5G00317, AA102G00043, AA5G00318, AA36G00063, AA29G00264, AA53G00737, AA53G00572, AA71G00015, AA40G00218, AA30G00115, AA10G00300, AA26G00258, AA18G00155, AA53G00608, AA198G00005, AA89G00004, AA39G00590, AA11G00021,
AA4G00078, AA53G01406, AA76G00004, AA102G00219, AA54G00384, AA19G00121, AA27G00208, AA61G00067, AA32G01218, AA1G00184, AA60G00117, AA39G00714, AA93G00099, AA48G00019, AA7G00120, AA399G00002, AA25G00055, AA32G00496, AA751G00001, AA309G00004, AA4G00177, AA8G00038, AA89G00003, AA53G00752, AA68G00049,
AA26G00012, AA10G00368, AA32G00504, AA4G00296, AA54G00182, AA8G00137, AA30G00264, AA97G00004, AA26G00413, AA53G00819, AA46G00145, AA110G00001, AA31G00348, AA26G00099, AA42G00015, AA40G00611, AA255G00007, AA53G01397, AA44G00570, AA32G00240, AA33G00032, AA65G00295, AA8G00358, AA64G00019, AA7G00067,
AA93G00115, AA2G00187, AA3G00285, AA31G00130, AA31G00161, AA32G00129, AA10G00313, AA18G00086, AA53G01178, AA26G00511, AA53G00316, AA577G00001, AA19G00272, AA78G00007, AA87G00261, AA60G00148, AA32G00814, AA46G00193, AA62G00029, AA112G00003, AA139G00004, AA742G00001, AA18G00230, AA20G00134, AA61G00534,
AA263G00005, AA26G00517, AA26G00571, AA6G00063, AA26G00761, AA13G00091, AA79G00044, AA33G00195, AA39G00667, AA32G00067, AA60G00254, AA40G00089, AA10G00146, AA40G00126, AA32G00835, AA8G00039, AA27G00019, AA65G00325, AA32G00676, AA32G01168, AA21G00184, AA56G00037, AA62G00035, AA16G00043, AA4G00309,
AA93G00013, AA9G00068, AA65G00146, AA32G00064, AA53G00773, AA19G00472, AA474G00003, AA43G00080, AA61G00394, AA53G00525, AA255G00005, AA31G00116, AA42G00030, AA4G00198, AA127G00006, AA105G00036, AA33G00080, AA140G00016, AA9G00085, AA10G00465, AA32G00002, AA56G00020, AA147G00001, AA40G00197, AA32G00550,
AA123G00112, AA6G00004, AA44G00263, AA93G00111, AA33G00315, AA321G00003, AA93G00252, AA53G01303, AA607G00001, AA53G00870, AA30G00123, AA218G00003, AA32G00942, AA7G00144, AA62G00022, AA39G00568, AA14G00103, AA60G00156, AA74G00031, AA19G00328, AA65G00091, AA53G00941, AA19G00275, AA44G00359, AA54G00239,
AA216G00010, AA4G00188, AA40G00468, AA39G00730, AA57G00363, AA33G00282, AA4G00163, AA26G00707, AA2G00210, AA31G00379, AA13G00105, AA7G00136, AA32G00566, AA53G01288, AA354G00002, AA5G00010, AA54G00071, AA124G00017, AA44G00715, AA43G00090, AA31G00389, AA37G00172, AA5G00156, AA23G00066, AA29G00216,
AA96G00113, AA30G00330, AA60G00022, AA53G00689, AA54G00094, AA11G00008, AA28G00015, AA10G00155, AA65G00165, AA53G00966, AA19G00469, AA19G00430, AA60G00130, AA40G00399, AA93G00107, AA65G00313, AA53G00224, AA468G00004, AA32G00540, AA62G00030, AA102G00071, AA98G00014, AA40G00547, AA53G00825, AA29G00182,
AA32G00867, AA9G00196, AA60G00157, AA5G00124, AA39G00666, AA40G00129, AA13G00114, AA34G00039, AA53G00924, AA87G00247, AA30G00057, AA4G00045, AA32G00071, AA57G00349, AA68G00053, AA40G00154, AA24G00028, AA60G00051, AA102G00124, AA26G00083, AA63G00049, AA40G00476, AA39G00350, AA62G00018, AA10G00047,
AA39G00281, AA62G00025, AA31G00281, AA26G00534, AA11G00091, AA5G00049, AA33G00015, AA57G00472, AA12G00163, AA288G00002, AA10G00464, AA60G00290, AA32G00816, AA6G00255, AA56G00065, AA88G00005, AA31G00108, AA60G00174, AA27G00158, AA26G00675, AA7G00065, AA40G00274, AA40G00414, AA61G00507, AA21G00129,
AA21G00346, AA9G00095, AA40G00660, AA32G00955, AA53G01349, AA114G00009, AA93G00175, AA39G00118, AA33G00249, AA58G00014, AA32G01022, AA123G00104, AA18G00196, AA39G00419, AA44G00388, AA10G00440, AA40G00190, AA96G00080, AA53G01099, AA50G00024, AA26G00576, AA42G00009, AA454G00003, AA54G00051, AA4G00263,
AA54G00353, AA21G00253, AA32G00991, AA26G00264, AA32G00545, AA10G00224, AA26G00090, AA61G00356, AA53G00039, AA9G00173, AA31G00425, AA53G01093, AA44G00266, AA30G00240, AA6G00066, AA15G00324, AA33G00016, AA32G00405, AA40G00105, AA5G00033, AA102G00036, AA31G00228, AA8G00066, AA32G00959, AA4G00213,
AA26G00121, AA60G00175, AA32G00214, AA30G00179, AA33G00127, AA87G00098, AA15G00135, AA31G00436, AA10G00083, AA32G01123, AA178G00002, AA40G00238, AA12G00075, AA4G00122, AA123G00158, AA30G00237, AA30G00365, AA8G00148, AA29G00026, AA54G00100, AA65G00028, AA40G00413, AA32G00024, AA44G00326, AA26G00788,
AA39G00102, AA8G00205, AA53G01331, AA248G00002, AA26G00769, AA221G00008, AA30G00100, AA15G00071, AA87G00043, AA26G00656, AA53G00255, AA78G00037, AA4G00196, AA20G00130, AA18G00184, AA32G01203, AA52G00028, AA50G00040, AA19G00354, AA4G00269, AA31G00198, AA318G00007, AA53G00686, AA139G00001, AA4G00077,
AA53G00694, AA44G00180, AA17G00123, AA10G00242, AA43G00102, AA31G00322, AA18G00010, AA693G00002, AA4G00160, AA6G00225, AA54G00106, AA1G00079, AA7G00039, AA26G00747, AA4G00191, AA62G00033, AA32G00834, AA54G00063, AA31G00846, AA54G00383, AA32G01204, AA1G00109, AA12G00097, AA5G00322, AA61G00352,
AA39G00530, AA38G00007, AA44G00415, AA93G00235, AA19G00313, AA7G00138, AA61G00229, AA20G00013, AA79G00043, AA534G00001, AA44G00552, AA123G00053, AA44G00418, AA33G00142, AA26G00128, AA31G00185, AA40G00341, AA32G00537, AA13G00060, AA6G00224, AA44G00223, AA53G01305, AA4G00158, AA12G00054, AA10G00253,
AA3G00284, AA9G00102, AA31G00463, AA62G00027, AA15G00309, AA32G01122, AA57G00193, AA32G00218, AA61G00385, AA31G00663, AA53G00006, AA39G00335, AA26G00596, AA3G00134, AA21G00042, AA20G00072, AA53G01063, AA77G00037, AA65G00100, AA96G00065, AA53G01403, AA15G00108, AA4G00316, AA30G00077, AA54G00203,
AA21G00461, AA131G00008, AA16G00081, AA8G00194, AA36G00023, AA32G00653, AA53G01297, AA14G00021, AA26G00204, AA32G01023, AA6G00057, AA53G00624, AA188G00004, AA30G00309, AA40G00044, AA32G00618, AA20G00022, AA39G00282, AA65G00094, AA29G00106, AA31G00354, AA21G00077, AA1178G00001, AA32G00269, AA53G00171,
AA5G00096, AA61G00502, AA131G00021, AA32G00818, AA53G00657, AA53G01381, AA31G00164, AA85G00013, AA87G00229, AA44G00449, AA4G00300, AA61G00374, AA29G00086, AA114G00013, AA33G00035, AA5G00079, AA96G00130, AA21G00464, AA10G00477, AA53G00882, AA26G00361, AA53G00834, AA32G00906, AA14G00032, AA31G00368,
AA88G00010, AA123G00084, AA32G00570, AA33G00073, AA53G01089, AA12G00143, AA12G00012, AA21G00290, AA4G00275, AA57G00012, AA74G00007, AA30G00224, AA44G00162, AA62G00032, AA44G00444, AA5G00168, AA2G00215, AA11G00022, AA53G00621, AA5G00321, AA27G00159, AA26G00394, AA18G00159, AA53G01029, AA32G00907,
AA26G00278, AA102G00160, AA6G00050, AA9G00032, AA10G00402, AA7G00075, AA5G00078, AA18G00195, AA99G00009, AA27G00152, AA3G00184, AA21G00385, AA29G00159, AA63G00044, AA31G00106, AA102G00052, AA44G00381, AA53G00264, AA57G00355, AA13G00022, AA53G01361, AA4G00288, AA36G00029, AA26G00805, AA53G01327,
AA10G00439, AA3G00254, AA31G00341, AA44G00451, AA61G00346, AA26G00614, AA10G00442, AA32G00063, AA5G00240, AA53G01412, AA48G00002, AA40G00380, AA61G00227, AA53G00615, AA21G00359, AA53G01282, AA7G00061, AA81G00021, AA5G00289, AA32G00070, AA19G00415, AA32G00675, AA216G00006, AA27G00154, AA32G00308,
AA53G00357, AA19G00165, AA19G00282, AA636G00001, AA29G00126, AA21G00475, AA53G01175, AA4G00097, AA54G00204, AA44G00653, AA228G00001, AA11G00077, AA5G00320, AA43G00088
